# Il1rapl2
Organism: Rattus norvegicus (translated from human by orthology)
Identifier: A0A1W2Q6G2

Regulation collected from pathway and interaction resources:
1. A6JSY2 acts on Il1rapl2 [ICELLNET; PMID 22315422, 31387327]
2. Apoo acts on Il1rapl2 [Cellinker; PMID 32589946]
3. Ptprd acts on Il1rapl2 [Cellinker, Wojtowicz2020; PMID 32822567]
4. Ptprs acts on Il1rapl2 [Cellinker, Wojtowicz2020; PMID 32822567]
5. A0A0G2JSI8 regulates transcription of Il1rapl2 [HTRIdb; PMID 20610535]